Organism: Leucobacter insecticola. Proteins placed by automatic annotation (unreviewed entries).

Sub-pathway: CDP-diacylglycerol from sn-glycerol 3-phosphate
Step 3 of 3: phosphatidate cytidylyltransferase (EC 2.7.7.41). Genes: G7067_10740 (A0A6G8FK96)
  a 1,2-diacyl-sn-glycero-3-phosphate + CTP + H(+) = a CDP-1,2-diacyl-sn-glycerol + diphosphate [RHEA:16229]

Pathway: CDP-diacylglycerol biosynthesis (phospholipid metabolism) in Leucobacter insecticola.
